Selenocysteinyl-tRNA(Sec) biosynthesis in Caballeronia zhejiangensis

Class: Aminoacyl-tRNA biosynthesis. Proteins placed by automatic annotation (unreviewed entries).

Sub-pathway: L-seryl-tRNA(Sec) from L-serine and tRNA(Sec)
Step 1 of 1: serine--tRNA ligase (EC 6.1.1.11). Genes: serS (BG60_30190, A0A656QSA0)
  tRNA(Sec) + L-serine + ATP = L-seryl-tRNA(Sec) + AMP + diphosphate + H(+) [RHEA:42580]
  tRNA(Ser) + L-serine + ATP = L-seryl-tRNA(Ser) + AMP + diphosphate + H(+) [RHEA:12292]

Sub-pathway: selenocysteinyl-tRNA(Sec) from L-seryl-tRNA(Sec) (bacterial route)
Step 1 of 1: L-seryl-tRNA(Sec) selenium transferase (EC 2.9.1.1). Genes: selA (BG60_15170, A0A656QI36)
  L-seryl-tRNA(Sec) + selenophosphate + H(+) = L-selenocysteinyl-tRNA(Sec) + phosphate [RHEA:22728]
